Regulon: 497425 targets
Species: Arabidopsis lyrata
Database: PlantRegMap
Method: promoter motif matches that lie in conserved elements or pass the FunTFBS conservation filter

Targets with a functional binding site (FunTFBS) (8):
489849, 485071, 476943, 941403, 489910, 471300, 320426, 471301

Targets with a motif in a conserved element (61):
481897, 475143, 473628, 940793, 492613, 941018, 316570, 492773, 940891, 941351, 493778, 940535, 472319, 477212, 929617, 486655, 473561, 930074, 482088, 894826, 480959, 328182, 896277, 329795, 941319,
491179, 926260, 945578, 312501, 921902, 328104, 485995, 949437, 314186, 488271, 483714, 490741, 926633, 493117, 929618, 484659, 478157, 927917, 942744, 494445, 474085, 482564, 926634, 933740, 931003,
893752, 355042, 324269, 895182, 920450, 480422, 921221, 490740, 921319, 901082, 919186
